Cysteine Metabolism in Wohlfahrtiimonas chitiniclastica BM Y
Subsystem of EMBL GEMs Wohlfahrtiimonas chitiniclastica BM Y, a genome-scale metabolic model of Wohlfahrtiimonas chitiniclastica BM Y. It holds 9 reactions and 13 genes.
The model file names no subsystems; reactions are grouped by the subsystem or pathway that their identifiers have in BiGG, VMH, KEGG or MetaCyc, so a group may be only a fragment of its pathway.

1. Alanyl aminopeptidase (cys-gly), EC 3.4.13.18
   Cys-Gly + H2O → L-Cysteine + Glycine  (cytosol)
   Genes: WP_063454884.1 or WP_063454962.1 or WP_063455030.1 or WP_063455032.1 or WP_063455712.1

2. Cysteine desulfurase
   L-Cysteine → L-Alanine + Sulfur  (cytosol)
   Genes: WP_063455032.1

3. Sulfate adenyltransferase, EC 2.7.7.4
   ATP + GTP + H2O + Sulfate → Adenosine 5'-phosphosulfate + GDP + Phosphate + Diphosphate  (cytosol)
   Genes: tuf

4. Adenylyl-sulfate kinase, EC 2.7.1.25
   Adenosine 5'-phosphosulfate + ATP → ADP + H+ + 3'-Phosphoadenylyl sulfate  (cytosol)

5. Phosphoadenylyl-sulfate reductase (thioredoxin), EC 1.8.4.8
   3'-Phosphoadenylyl sulfate + Reduced thioredoxin → 2 H+ + Adenosine 3',5'-bisphosphate + Sulfite + Oxidized thioredoxin  (cytosol)
   Genes: WP_008314295.1

6. 3',5'-bisphosphate nucleotidase, EC 3.1.3.7
   H2O + Adenosine 3',5'-bisphosphate → AMP + Phosphate  (cytosol)

7. Phosphoadenylyl-sulfate reductase (glutaredoxin), EC 1.8.4.8
   Glutaredoxin (reduced) + 3'-Phosphoadenylyl sulfate → Glutaredoxin (oxidized) + 2 H+ + Adenosine 3',5'-bisphosphate + Sulfite  (cytosol)
   Genes: grxC or grxD

8. Serine O-acetyltransferase, EC 2.3.1.30
   Acetyl-CoA + L-Serine ⇌ O-Acetyl-L-serine + Coenzyme A  (cytosol)
   Genes: cysE or B9T10_RS04535

9. Cysteine synthase, EC 2.5.1.65
   O-Acetyl-L-serine + Hydrogen sulfide → Acetate + L-Cysteine + H+  (cytosol)
   Genes: cysK or WP_063455753.1